Organism: Arabidopsis thaliana
Source: MapMan bin assignment (MapMan store resource 532)

Genes assigned to this bin (2):
- RING1B (RING 1B)
- RING1A (RING 1A)

MapMan bin: Chromatin organisation > post-translational histone modification > PRC1 bifunctional histone ubiquitination and methylation reader complex > core components > modification writer component RING1
Identifier: 12.3.4.1.2
Parent bin: Chromatin organisation > post-translational histone modification > PRC1 bifunctional histone ubiquitination and methylation reader complex > core components
